Organism: Trichechus manatus latirostris. Proteins placed by automatic annotation (unreviewed entries).

Member: [heparan sulfate]-glucosamine N-sulfotransferase (EC 2.8.2.8). Genes: NDST1 (A0A2Y9E2I3)
  alpha-D-glucosaminyl-[heparan sulfate](n) + 3'-phosphoadenylyl sulfate = N-sulfo-alpha-D-glucosaminyl-[heparan sulfate](n) + adenosine 3',5'-bisphosphate + 2 H(+) [RHEA:21980]
Member: protein xylosyltransferase (EC 2.4.2.26). Genes: XYLT1 (A0A2Y9QRS6), XYLT2 (A0A2Y9R9U4)
  L-seryl-[protein] + UDP-alpha-D-xylose = 3-O-(beta-D-xylosyl)-L-seryl-[protein] + UDP + H(+) [RHEA:50192]
Other members. Genes: NDST2 (A0A2Y9DY44), LOC101344422 (A0A2Y9RPB6), LOC101352400 (A0A2Y9RQK5)

Pathway: heparan sulfate biosynthesis (glycan metabolism) in Trichechus manatus latirostris.
